EMBL GEMs Thermoanaerobacterium xylanolyticum LX 11: Tyrosine, Tryptophan, and Phenylalanine Metabolism
Organism: Thermoanaerobacterium xylanolyticum LX 11
20 reactions and 22 genes.
The model file names no subsystems; reactions are grouped by the subsystem or pathway that their identifiers have in BiGG, VMH, KEGG or MetaCyc, so a group may be only a fragment of its pathway.

reaction | equation | compartment | EC | gene rule | PMID
3-deoxy-D-arabino-heptulosonate 7-phosphate synthetase | D-Erythrose 4-phosphate + H2O + Phosphoenolpyruvate → 2-Dehydro-3-deoxy-D-arabino-heptonate 7-phosphate + Phosphate | cytosol | 2.5.1.54 | WP_013787886.1 or WP_013788850.1 | -
3-dehydroquinate synthase | 2-Dehydro-3-deoxy-D-arabino-heptonate 7-phosphate → 3-Dehydroquinate + Phosphate | cytosol | 4.2.3.4 | WP_013787884.1 | -
3-dehydroquinate dehydratase, irreversible | 3-Dehydroquinate → 3-Dehydroshikimate + H2O | cytosol | 4.2.1.10 | WP_013787946.1 | -
Shikimate dehydrogenase | 3-Dehydroshikimate + H+ + NADPH ⇌ NADP+ + Shikimate | cytosol | 1.1.1.282 | WP_013787929.1 | -
Shikimate kinase | ATP + Shikimate → ADP + H+ + Shikimate 5-phosphate | cytosol | 2.7.1.71 | WP_013787943.1 | -
3-phosphoshikimate 1-carboxyvinyltransferase | Phosphoenolpyruvate + Shikimate 5-phosphate ⇌ 5-O-(1-Carboxyvinyl)-3-phosphoshikimate + Phosphate | cytosol | 2.5.1.19 | WP_013787888.1 | -
Chorismate synthase | 5-O-(1-Carboxyvinyl)-3-phosphoshikimate → Chorismate + Phosphate | cytosol | 4.2.3.5 | WP_013787799.1 | -
Anthranilate synthase | Chorismate + L-Glutamine → Anthranilate + L-Glutamate + H+ + Pyruvate | cytosol | 4.1.3.27 | WP_013788242.1 or (WP_013788242.1 and WP_013788243.1) | -
Anthranilate phosphoribosyltransferase | Anthranilate + 5-Phospho-alpha-D-ribose 1-diphosphate → Diphosphate + N-(5-Phospho-D-ribosyl)anthranilate | cytosol | 2.4.2.18 | WP_013788241.1 or WP_013788242.1 | -
Phosphoribosylanthranilate isomerase (irreversible) | N-(5-Phospho-D-ribosyl)anthranilate → 1-(2-Carboxyphenylamino)-1-deoxy-D-ribulose 5-phosphate | cytosol | 5.3.1.24 | WP_013788239.1 | -
Indole-3-glycerol-phosphate synthase | 1-(2-Carboxyphenylamino)-1-deoxy-D-ribulose 5-phosphate + H+ → C'-(3-Indolyl)-glycerol 3-phosphate + CO2 + H2O | cytosol | 4.1.1.48 | WP_013788240.1 | -
Tryptophan synthase (indoleglycerol phosphate) | C'-(3-Indolyl)-glycerol 3-phosphate + L-Serine → Glyceraldehyde 3-phosphate + H2O + L-Tryptophan | cytosol | 4.2.1.20 | WP_013788238.1 and WP_049781455.1 | -
Tryptophan synthase (indoleglycerol phosphate) | C'-(3-Indolyl)-glycerol 3-phosphate → Glyceraldehyde 3-phosphate + Indole | cytosol | 4.2.1.20 | WP_049781455.1 | -
Tryptophan synthase (indole) | Indole + L-Serine → H2O + L-Tryptophan | cytosol | 4.2.1.20 | WP_013788238.1 | -
Phenylalanine transaminase | 2-Oxoglutarate + L-Phenylalanine ⇌ L-Glutamate + Phenylpyruvate | cytosol | 2.6.1.9 | WP_013787250.1 or WP_013788031.1 or WP_013788411.1 or WP_013788727.1 | -
Tyrosine transaminase | 2-Oxoglutarate + L-Tyrosine ⇌ 3-(4-Hydroxyphenyl)pyruvate + L-Glutamate | cytosol | 2.6.1.1, 2.6.1.5, 2.6.1.57 | WP_013787250.1 or WP_013788031.1 or WP_013788411.1 or WP_013788727.1 | -
Chorismate mutase | Chorismate → Prephenate | cytosol | 5.4.99.5 | WP_013787885.1 or WP_013788850.1 or WP_013788992.1 | -
Prephenate dehydrogenase | NAD+ + Prephenate → 3-(4-Hydroxyphenyl)pyruvate + CO2 + NADH | cytosol | 1.3.1.12 | WP_013787887.1 | -
Prephenate dehydratase | H+ + Prephenate → CO2 + H2O + Phenylpyruvate | cytosol | 4.2.1.91 | WP_013787885.1 | -
Indole 3 pyruvate decarboxylase | H+ + Indolepyruvate ⇌ CO2 + Indole 3 acetaldehyde | cytosol | 4.1.1.74 | - | -

Genes: WP_013788241.1, WP_013788242.1, WP_013788243.1, WP_013787885.1, WP_013788850.1, WP_013788992.1, WP_013787799.1, WP_013787886.1, WP_013787884.1, WP_013787946.1, WP_013788240.1, WP_013787250.1, WP_013788031.1, WP_013788411.1, WP_013788727.1, WP_013787887.1, WP_013788239.1, WP_013787888.1, WP_013787929.1, WP_013787943.1, WP_013788238.1, WP_049781455.1